# Sobic.009G233100 targets (part 2 of 2)

Organism: Sorghum bicolor
Source: PlantRegMap
Method: promoter motif matches that lie in conserved elements or pass the FunTFBS conservation filter

Targets with a motif in a conserved element, continued:
Sobic.003G432300, Sobic.003G397700, Sobic.001G372400, Sobic.001G541000, Sobic.001G013100, Sobic.005G041900, Sobic.001G081400, Sobic.001G402701, Sobic.009G001200, Sobic.004G249900, Sobic.003G436000, Sobic.002G151200, Sobic.008G015500, Sobic.007G124600, Sobic.009G188750, Sobic.005G110800, Sobic.009G027300, Sobic.001G197700, Sobic.003G055300, Sobic.009G016500, Sobic.010G163150, Sobic.002G430000, Sobic.004G309800, Sobic.001G395800, Sobic.004G181400,
Sobic.007G065600, Sobic.004G107300, Sobic.010G007800, Sobic.001G008100, Sobic.006G179000, Sobic.004G231001, Sobic.001G385400, Sobic.006G137500, Sobic.005G027032, Sobic.001G151200, Sobic.006G158200, Sobic.001G315000, Sobic.004G359100, Sobic.003G103400, Sobic.010G105200, Sobic.007G055100, Sobic.006G248600, Sobic.002G406400, Sobic.001G157500, Sobic.008G040100, Sobic.003G186400, Sobic.009G013900, Sobic.009G119300, Sobic.003G322200, Sobic.003G188200,
Sobic.001G046100, Sobic.009G135000, Sobic.003G390700, Sobic.003G440800, Sobic.001G196200, Sobic.006G054300, Sobic.009G038600, Sobic.004G049000, Sobic.001G178200, Sobic.003G265000, Sobic.008G147500, Sobic.008G113400, Sobic.007G033800, Sobic.006G041866, Sobic.001G354800, Sobic.009G168400, Sobic.010G000800, Sobic.003G083100, Sobic.007G088900, Sobic.001G404200, Sobic.006G163900, Sobic.010G066500, Sobic.001G072800, Sobic.006G268100, Sobic.010G228700,
Sobic.003G137100, Sobic.004G155100, Sobic.003G005332, Sobic.004G109600, Sobic.001G424000, Sobic.008G023401, Sobic.002G150700, Sobic.006G008600, Sobic.006G049100, Sobic.001G321300, Sobic.006G231400, Sobic.006G057000, Sobic.003G365700, Sobic.009G187500, Sobic.002G430800, Sobic.006G133800, Sobic.004G097900, Sobic.005G138800, Sobic.009G016400, Sobic.010G062600, Sobic.004G184700, Sobic.001G489000, Sobic.001G054300, Sobic.001G387800, Sobic.002G417700,
Sobic.005G220000, Sobic.004G070500, Sobic.009G040600, Sobic.006G136600, Sobic.001G500300, Sobic.008G026400, Sobic.006G146400, Sobic.009G225900, Sobic.001G523932, Sobic.001G069800, Sobic.001G053700, Sobic.002G256300, Sobic.003G149700, Sobic.001G197100, Sobic.004G055800, Sobic.010G136601, Sobic.001G203500, Sobic.006G196900, Sobic.006G177300, Sobic.003G187400, Sobic.002G331800, Sobic.010G076400, Sobic.007G130000, Sobic.010G219700, Sobic.001G020700,
Sobic.002G393950, Sobic.006G181400, Sobic.003G115400, Sobic.001G031300, Sobic.001G290200, Sobic.005G180800, Sobic.001G424650, Sobic.004G314700, Sobic.K009100, Sobic.002G210401, Sobic.010G222900, Sobic.004G271200, Sobic.003G188500, Sobic.001G234766, Sobic.005G110502, Sobic.007G130900, Sobic.001G209400, Sobic.004G183100, Sobic.007G138000, Sobic.001G468600, Sobic.009G245800, Sobic.009G051500, Sobic.001G544000, Sobic.005G017400, Sobic.003G262900,
Sobic.007G220200, Sobic.008G134800, Sobic.003G413100, Sobic.010G178050, Sobic.009G201000, Sobic.009G217300, Sobic.006G206900, Sobic.003G038500, Sobic.004G313800, Sobic.004G228200, Sobic.001G144300, Sobic.008G021100, Sobic.003G434200, Sobic.002G379300, Sobic.002G319300, Sobic.008G098032, Sobic.009G040800, Sobic.008G039700, Sobic.003G108600, Sobic.002G204500, Sobic.001G153300, Sobic.001G494200, Sobic.003G325000, Sobic.003G050800, Sobic.010G163900,
Sobic.006G189900, Sobic.004G294800, Sobic.001G428300, Sobic.008G000600, Sobic.003G329500, Sobic.002G159000, Sobic.004G033200, Sobic.008G058600, Sobic.010G018800, Sobic.003G040100, Sobic.008G054500, Sobic.006G239300, Sobic.002G019600, Sobic.009G259300, Sobic.004G172600, Sobic.003G217500, Sobic.007G150700, Sobic.004G320100, Sobic.002G016200, Sobic.010G045600, Sobic.009G067000, Sobic.006G235600, Sobic.004G122900, Sobic.009G198900, Sobic.001G432900,
Sobic.008G139700, Sobic.008G040000, Sobic.001G050900, Sobic.004G034400, Sobic.009G190400, Sobic.004G128000, Sobic.006G155900, Sobic.003G377300, Sobic.007G019100, Sobic.002G422500, Sobic.007G043750, Sobic.007G184400, Sobic.001G363200, Sobic.001G155500, Sobic.003G006400, Sobic.003G428700, Sobic.006G108200, Sobic.001G380600, Sobic.008G019700, Sobic.006G170300, Sobic.008G184500, Sobic.006G182100, Sobic.004G231900, Sobic.008G034400, Sobic.006G082200,
Sobic.010G013100, Sobic.001G443600, Sobic.003G343500, Sobic.001G123400, Sobic.007G197400, Sobic.003G130650, Sobic.003G305900, Sobic.001G447900, Sobic.002G272600, Sobic.006G084100, Sobic.006G128100, Sobic.005G014700, Sobic.001G433100, Sobic.009G022100, Sobic.001G309200, Sobic.004G284900, Sobic.003G225000, Sobic.002G401400, Sobic.009G101100, Sobic.001G044300, Sobic.001G409100, Sobic.001G031700, Sobic.006G133500, Sobic.002G395700, Sobic.004G015700,
Sobic.001G150700, Sobic.004G256600, Sobic.003G002700, Sobic.010G220600, Sobic.003G364900, Sobic.010G269500, Sobic.004G210500, Sobic.001G508200, Sobic.001G345200, Sobic.006G030250, Sobic.006G139600, Sobic.004G091600, Sobic.006G168500, Sobic.010G020800, Sobic.009G010700, Sobic.009G190100, Sobic.002G098500, Sobic.001G183666, Sobic.001G448500, Sobic.006G272300, Sobic.003G358100, Sobic.001G282300, Sobic.003G045700, Sobic.001G508800, Sobic.006G077500,
Sobic.006G122600, Sobic.009G126300, Sobic.005G177600, Sobic.007G177300, Sobic.006G210900, Sobic.004G347833, Sobic.001G421200, Sobic.007G162901, Sobic.007G136100, Sobic.004G339500, Sobic.010G223600, Sobic.005G116900, Sobic.008G072500, Sobic.003G433500, Sobic.009G040700, Sobic.004G078700, Sobic.004G301400, Sobic.006G067000, Sobic.003G261000, Sobic.009G213150, Sobic.003G398800, Sobic.006G184700, Sobic.001G193600, Sobic.003G132400, Sobic.009G179100,
Sobic.008G151432, Sobic.010G013500, Sobic.010G077250, Sobic.007G034400, Sobic.006G178100, Sobic.002G216000, Sobic.007G195201, Sobic.009G243600, Sobic.005G034700, Sobic.001G506066, Sobic.009G219900, Sobic.002G273700, Sobic.001G465300, Sobic.008G021700, Sobic.002G096700, Sobic.002G263500, Sobic.003G444500, Sobic.009G024300, Sobic.003G393300, Sobic.002G134200, Sobic.007G024700, Sobic.003G078800, Sobic.006G263700, Sobic.006G138200, Sobic.001G026300,
Sobic.007G086600, Sobic.003G356400, Sobic.004G352200, Sobic.001G358800, Sobic.001G336200, Sobic.005G025900, Sobic.008G021000, Sobic.003G130600, Sobic.010G263800, Sobic.006G120200, Sobic.007G140300, Sobic.001G496900, Sobic.008G062700, Sobic.003G423700, Sobic.006G202500, Sobic.008G151300, Sobic.008G058100, Sobic.004G211600, Sobic.005G188200, Sobic.001G190200, Sobic.001G079300, Sobic.005G013050, Sobic.006G266100, Sobic.001G024300, Sobic.001G155200,
Sobic.010G250700, Sobic.004G107600, Sobic.003G300300, Sobic.009G050100, Sobic.004G052900, Sobic.001G501400, Sobic.005G026200, Sobic.009G140400, Sobic.001G454500, Sobic.008G118100, Sobic.006G062200, Sobic.009G049300, Sobic.009G081500, Sobic.004G253900, Sobic.001G511200, Sobic.007G184500, Sobic.001G066600, Sobic.007G069900, Sobic.007G169000, Sobic.001G074700, Sobic.003G174800, Sobic.002G372700, Sobic.001G445200, Sobic.002G318900, Sobic.009G184800,
Sobic.007G211700, Sobic.002G372500, Sobic.001G120900, Sobic.003G141800, Sobic.007G134100, Sobic.002G210500, Sobic.004G083600, Sobic.009G187400, Sobic.004G052200, Sobic.001G460400, Sobic.004G205400, Sobic.001G018800, Sobic.001G417700, Sobic.004G035900, Sobic.007G095100, Sobic.002G323300, Sobic.006G010600, Sobic.003G297500, Sobic.003G073300, Sobic.003G064300, Sobic.004G044100, Sobic.003G068000, Sobic.009G212200, Sobic.001G413200, Sobic.002G034600,
Sobic.001G424700, Sobic.001G335900, Sobic.003G336550, Sobic.001G290832, Sobic.007G013900, Sobic.006G247400, Sobic.003G348200, Sobic.002G302300, Sobic.001G480400, Sobic.003G212800, Sobic.003G041900, Sobic.009G213400, Sobic.008G006100, Sobic.001G432000, Sobic.002G247100, Sobic.001G517800, Sobic.007G159700, Sobic.010G181701, Sobic.006G165100, Sobic.006G140500, Sobic.008G135701, Sobic.004G226900, Sobic.008G058200, Sobic.003G198900, Sobic.010G027700,
Sobic.009G164200, Sobic.010G089800, Sobic.003G316350, Sobic.004G344500, Sobic.010G231700, Sobic.010G183300, Sobic.010G181000, Sobic.004G138450, Sobic.006G041432, Sobic.004G175200, Sobic.006G184900, Sobic.008G020500, Sobic.008G025200, Sobic.009G154700, Sobic.003G093700, Sobic.004G325300, Sobic.008G110600, Sobic.005G031100, Sobic.007G188300, Sobic.006G065700, Sobic.008G035700, Sobic.004G095200, Sobic.009G037700, Sobic.004G042800, Sobic.006G024600,
Sobic.004G233400, Sobic.006G062433, Sobic.009G051700, Sobic.006G200901, Sobic.003G370600, Sobic.005G107300, Sobic.003G305200, Sobic.010G264300, Sobic.002G161000, Sobic.010G093200, Sobic.001G498000, Sobic.003G108401, Sobic.005G168300, Sobic.003G370300, Sobic.002G015950, Sobic.009G077100, Sobic.003G182100, Sobic.003G074100, Sobic.009G228600, Sobic.003G148300, Sobic.003G049600, Sobic.004G317700, Sobic.004G033300, Sobic.003G352900, Sobic.001G025600,
Sobic.005G226600, Sobic.009G029800, Sobic.009G131550, Sobic.008G141900, Sobic.006G204800, Sobic.001G411100, Sobic.002G351900, Sobic.001G282200, Sobic.004G321800, Sobic.001G322300, Sobic.001G088800, Sobic.004G158200, Sobic.005G090200, Sobic.004G098000, Sobic.004G054600, Sobic.010G199900, Sobic.004G308300, Sobic.001G543100, Sobic.002G402700, Sobic.004G307200, Sobic.007G171200, Sobic.010G015100, Sobic.001G345400, Sobic.001G138600, Sobic.001G100400,
Sobic.010G199100, Sobic.005G120400, Sobic.006G107832, Sobic.003G292300, Sobic.008G152700, Sobic.005G002700, Sobic.003G253500, Sobic.002G347600, Sobic.008G103500, Sobic.007G163700, Sobic.009G124400, Sobic.004G011300, Sobic.008G088100, Sobic.003G442300, Sobic.K005800, Sobic.004G169401, Sobic.007G197450, Sobic.009G127400, Sobic.004G297300, Sobic.007G043900, Sobic.003G021900, Sobic.008G088200, Sobic.003G152600, Sobic.001G114500, Sobic.006G261000,
Sobic.001G322600, Sobic.003G063300, Sobic.008G053500, Sobic.002G390700, Sobic.006G136700, Sobic.003G259800, Sobic.004G231501, Sobic.002G222400, Sobic.009G224500, Sobic.003G333501, Sobic.005G131500, Sobic.006G236900, Sobic.001G353200, Sobic.001G198900, Sobic.002G007500, Sobic.003G113200, Sobic.003G030500, Sobic.006G235300, Sobic.003G158100, Sobic.008G010200, Sobic.003G336400, Sobic.009G056200, Sobic.001G515200, Sobic.004G156666, Sobic.003G046700,
Sobic.001G024100, Sobic.001G122832, Sobic.001G076300, Sobic.002G140000, Sobic.003G055000, Sobic.006G254100, Sobic.001G113800, Sobic.010G125500, Sobic.004G274400, Sobic.003G079400, Sobic.001G058800, Sobic.001G543200, Sobic.001G466400, Sobic.009G045800, Sobic.010G101200, Sobic.001G455200, Sobic.004G203600, Sobic.001G178500, Sobic.001G407600, Sobic.009G028600, Sobic.001G402050, Sobic.006G265700, Sobic.004G351800, Sobic.001G429600, Sobic.001G132200,
Sobic.003G420100, Sobic.010G157800, Sobic.004G245100, Sobic.006G260900, Sobic.003G264300, Sobic.004G236300, Sobic.001G510800, Sobic.006G274600, Sobic.001G055600, Sobic.001G022600, Sobic.006G257900, Sobic.004G353000, Sobic.001G219300, Sobic.010G108500, Sobic.005G127500, Sobic.009G066600, Sobic.004G279150, Sobic.003G105700, Sobic.004G058100, Sobic.006G086800, Sobic.004G228300, Sobic.003G330200, Sobic.008G171800, Sobic.007G209500, Sobic.007G083500,
Sobic.004G207600, Sobic.006G115100, Sobic.002G187400, Sobic.006G127700, Sobic.003G281200, Sobic.010G278800, Sobic.002G378900, Sobic.008G141000, Sobic.006G125400, Sobic.003G100100, Sobic.010G269300, Sobic.007G157500, Sobic.002G295900, Sobic.008G011901, Sobic.006G212000, Sobic.009G161800, Sobic.003G412100, Sobic.006G080900, Sobic.004G196600, Sobic.009G015133, Sobic.005G066700, Sobic.004G352600, Sobic.004G101000, Sobic.010G249100, Sobic.006G113900,
Sobic.004G031900, Sobic.001G198200, Sobic.007G213100, Sobic.004G047200, Sobic.001G468100, Sobic.001G213000, Sobic.010G073800, Sobic.006G275600, Sobic.009G200800, Sobic.001G512400, Sobic.010G009400, Sobic.009G220400, Sobic.002G127400, Sobic.006G183301, Sobic.004G006300, Sobic.002G131500, Sobic.010G243100, Sobic.001G055900, Sobic.001G025201, Sobic.001G129500, Sobic.006G240200, Sobic.004G104600, Sobic.007G112600, Sobic.007G134900, Sobic.003G310300,
Sobic.006G086000, Sobic.001G045000, Sobic.010G219000, Sobic.006G263400, Sobic.004G259600, Sobic.007G158300, Sobic.008G140800, Sobic.004G216900, Sobic.002G276700, Sobic.006G008400, Sobic.002G380500, Sobic.004G235500, Sobic.010G178700, Sobic.002G128750, Sobic.006G098500, Sobic.003G343400, Sobic.006G173900, Sobic.008G151900, Sobic.007G119900, Sobic.001G031900, Sobic.001G022900, Sobic.001G361000, Sobic.010G148200, Sobic.003G167000, Sobic.002G267600,
Sobic.009G189200, Sobic.006G242401, Sobic.004G028900, Sobic.004G202800, Sobic.010G073100, Sobic.009G187300, Sobic.002G376400, Sobic.001G497750, Sobic.006G041100, Sobic.001G163600, Sobic.004G026400, Sobic.002G285101, Sobic.006G116700, Sobic.006G112500, Sobic.009G054400, Sobic.001G139900, Sobic.003G250900, Sobic.004G319800, Sobic.009G182400, Sobic.K005300, Sobic.001G544200, Sobic.003G160000, Sobic.003G108300, Sobic.003G258800, Sobic.001G405150,
Sobic.002G396300, Sobic.010G207400, Sobic.009G200900, Sobic.007G184700, Sobic.004G172700, Sobic.003G204000, Sobic.001G346900, Sobic.010G066400, Sobic.009G148950, Sobic.001G135200, Sobic.003G412700, Sobic.010G181500, Sobic.006G232100, Sobic.007G226100, Sobic.002G045600, Sobic.006G122200, Sobic.005G026400, Sobic.006G238900, Sobic.001G309300, Sobic.010G027600, Sobic.008G122250, Sobic.001G308200, Sobic.004G253601, Sobic.010G013900, Sobic.003G121200,
Sobic.010G067300, Sobic.004G263200, Sobic.003G129900, Sobic.007G019000, Sobic.008G052400, Sobic.001G222900, Sobic.003G362200, Sobic.004G076100, Sobic.006G116801, Sobic.006G241200, Sobic.002G406900, Sobic.001G479800, Sobic.001G293000, Sobic.005G198300, Sobic.001G300201, Sobic.001G100200, Sobic.007G119500, Sobic.010G250100, Sobic.007G115801, Sobic.006G257200, Sobic.010G199300, Sobic.004G085000, Sobic.006G202100, Sobic.003G024500, Sobic.004G248100,
Sobic.006G210100, Sobic.010G032700, Sobic.003G234800, Sobic.001G069600, Sobic.001G421100, Sobic.006G015700, Sobic.007G059900, Sobic.008G051300, Sobic.001G020200, Sobic.004G134500, Sobic.004G193400, Sobic.010G180100, Sobic.007G212300, Sobic.004G270350, Sobic.001G181700, Sobic.001G155000, Sobic.001G314800, Sobic.009G151700, Sobic.006G082700, Sobic.003G313400, Sobic.003G332500, Sobic.006G079900, Sobic.006G073800, Sobic.008G042000, Sobic.002G296400,
Sobic.008G108500, Sobic.003G400700, Sobic.004G354000, Sobic.003G398700, Sobic.010G103100, Sobic.010G240900, Sobic.003G288800, Sobic.002G082950, Sobic.006G084500, Sobic.006G113950, Sobic.001G214900, Sobic.002G131600, Sobic.001G505500, Sobic.001G518100, Sobic.003G285600, Sobic.001G077300, Sobic.004G234000, Sobic.004G213200, Sobic.003G041200, Sobic.003G006500, Sobic.004G043600, Sobic.009G104700, Sobic.009G084900, Sobic.004G030000, Sobic.008G036350,
Sobic.003G027600, Sobic.004G252400, Sobic.002G332400, Sobic.004G067050, Sobic.006G106000, Sobic.006G112850, Sobic.003G138900, Sobic.004G099800, Sobic.003G422300, Sobic.009G142600, Sobic.005G035900, Sobic.001G370700, Sobic.002G349300, Sobic.006G018900, Sobic.009G131600, Sobic.006G037650, Sobic.001G474001, Sobic.002G419100, Sobic.003G328500, Sobic.006G243000, Sobic.004G232800, Sobic.001G041500, Sobic.003G357100, Sobic.003G085100, Sobic.010G072800,
Sobic.004G266500, Sobic.010G240500, Sobic.006G197500, Sobic.004G146800, Sobic.002G395500, Sobic.010G015700, Sobic.010G087300, Sobic.001G360300, Sobic.003G160200, Sobic.002G325400, Sobic.003G263001, Sobic.001G050600, Sobic.008G082800, Sobic.001G105400, Sobic.002G363901, Sobic.003G130500, Sobic.007G128800, Sobic.001G459900, Sobic.010G115200, Sobic.009G112900, Sobic.002G338100, Sobic.006G008300, Sobic.003G127700, Sobic.009G209100, Sobic.001G484800,
Sobic.007G193900, Sobic.001G319800, Sobic.006G064000, Sobic.003G204200, Sobic.009G207300, Sobic.002G324900, Sobic.010G206200, Sobic.010G251600, Sobic.003G112700, Sobic.001G228200, Sobic.001G134300, Sobic.004G321400, Sobic.002G036200, Sobic.006G069050, Sobic.001G512800, Sobic.003G275700, Sobic.003G011900, Sobic.002G399500, Sobic.006G257300, Sobic.001G093732, Sobic.001G263000, Sobic.001G201700, Sobic.007G029400, Sobic.004G312700, Sobic.003G440700,
Sobic.009G228500, Sobic.005G020100, Sobic.004G100100, Sobic.006G225200, Sobic.001G010500, Sobic.001G484500, Sobic.001G481700, Sobic.002G399800, Sobic.005G129400, Sobic.005G181000, Sobic.010G079500, Sobic.006G115400, Sobic.001G449000, Sobic.004G106700, Sobic.004G214300, Sobic.001G110000, Sobic.001G528900, Sobic.003G014300, Sobic.003G196800, Sobic.003G141100, Sobic.007G194600, Sobic.010G252800, Sobic.003G306400, Sobic.009G087000, Sobic.010G178100,
Sobic.007G020000, Sobic.003G032900, Sobic.004G346100, Sobic.007G125600, Sobic.009G238100, Sobic.001G219900, Sobic.004G297500, Sobic.006G169500, Sobic.003G008500, Sobic.002G143900, Sobic.007G069000, Sobic.002G296300, Sobic.003G236200, Sobic.001G422600, Sobic.010G003400, Sobic.002G384400, Sobic.001G080200, Sobic.003G375600, Sobic.009G210400, Sobic.002G200100, Sobic.008G129800, Sobic.008G043800, Sobic.001G038300, Sobic.004G194900, Sobic.003G294200,
Sobic.009G012800, Sobic.002G347000, Sobic.009G217900, Sobic.009G234000, Sobic.005G048600, Sobic.004G010900, Sobic.007G038000, Sobic.006G239000, Sobic.002G372400, Sobic.001G073150, Sobic.001G386200, Sobic.009G041600, Sobic.003G212900, Sobic.003G011700, Sobic.003G139900, Sobic.003G337200, Sobic.001G221601, Sobic.009G248700, Sobic.002G426800, Sobic.002G218350, Sobic.010G095300, Sobic.008G103300, Sobic.005G132700, Sobic.001G490200, Sobic.006G142332,
Sobic.007G216100, Sobic.004G294200, Sobic.001G081300, Sobic.005G042100, Sobic.010G262000, Sobic.003G335300, Sobic.003G008300, Sobic.007G156500, Sobic.006G145650, Sobic.003G129400, Sobic.001G031200, Sobic.001G008800, Sobic.006G239400, Sobic.010G101300, Sobic.006G198900, Sobic.003G121700, Sobic.006G248700, Sobic.002G332100, Sobic.001G429100, Sobic.008G009600, Sobic.006G177500, Sobic.003G030600, Sobic.009G234400, Sobic.001G303750, Sobic.001G097400,
Sobic.001G399800, Sobic.003G016900, Sobic.001G537400, Sobic.001G355400, Sobic.010G183201, Sobic.004G115600, Sobic.009G183101, Sobic.001G503801, Sobic.009G099050, Sobic.006G264800, Sobic.010G002800, Sobic.010G187600, Sobic.004G273600, Sobic.006G013100, Sobic.006G273900, Sobic.006G121700, Sobic.001G010900, Sobic.004G163350, Sobic.009G031000, Sobic.006G271900, Sobic.003G159700, Sobic.009G245700, Sobic.007G071900, Sobic.007G026900, Sobic.009G000200,
Sobic.007G224500, Sobic.008G127550, Sobic.004G007400, Sobic.007G124900, Sobic.003G296200, Sobic.009G093000, Sobic.004G044250, Sobic.003G327300, Sobic.003G084500, Sobic.010G019000, Sobic.006G024000, Sobic.005G027250, Sobic.002G182000, Sobic.010G101400, Sobic.006G175400, Sobic.001G314200, Sobic.006G262300, Sobic.006G237400, Sobic.003G441900, Sobic.003G108100, Sobic.006G231332, Sobic.003G107600, Sobic.002G256700, Sobic.007G138700, Sobic.010G263101,
Sobic.001G059400, Sobic.002G022200, Sobic.003G419800, Sobic.003G223200, Sobic.002G222900, Sobic.006G197900, Sobic.004G207200, Sobic.003G141500, Sobic.007G168200, Sobic.003G121300, Sobic.003G257000, Sobic.001G158200, Sobic.006G169700, Sobic.005G183300, Sobic.003G445300, Sobic.001G281600, Sobic.002G306300, Sobic.006G002800, Sobic.010G049400, Sobic.006G218000, Sobic.003G017700, Sobic.004G342400, Sobic.004G200200, Sobic.006G161500, Sobic.002G197500,
Sobic.010G045000, Sobic.004G216700, Sobic.001G085000, Sobic.002G405800, Sobic.009G232200, Sobic.001G030200, Sobic.001G041200, Sobic.005G044700, Sobic.010G247700, Sobic.008G058300, Sobic.006G205900, Sobic.006G128400, Sobic.003G124300, Sobic.007G148400, Sobic.001G314350, Sobic.006G154900, Sobic.009G127201, Sobic.004G324950, Sobic.009G155700, Sobic.004G177100, Sobic.009G068000, Sobic.001G281800, Sobic.004G176800, Sobic.001G204100, Sobic.006G080400,
Sobic.003G390800, Sobic.003G076001, Sobic.001G128600, Sobic.002G312300, Sobic.004G035300, Sobic.003G388100, Sobic.003G352100, Sobic.010G063300, Sobic.006G217000, Sobic.009G062800, Sobic.001G522900, Sobic.002G399200, Sobic.002G234300, Sobic.007G139100, Sobic.007G195100, Sobic.001G394400, Sobic.001G198400, Sobic.003G247400, Sobic.004G031501, Sobic.004G087500, Sobic.001G435800, Sobic.010G181150, Sobic.001G293400, Sobic.001G293200, Sobic.001G410700,
Sobic.001G144600, Sobic.001G413100, Sobic.004G156300, Sobic.010G043500, Sobic.002G342800, Sobic.006G121400, Sobic.009G063800, Sobic.007G057201, Sobic.009G198400, Sobic.009G052700, Sobic.003G328100, Sobic.003G104100, Sobic.010G210500, Sobic.010G244300, Sobic.001G290700, Sobic.003G440100, Sobic.003G409900, Sobic.009G026101, Sobic.003G007500, Sobic.009G184400, Sobic.006G216400, Sobic.001G477900, Sobic.001G117300, Sobic.003G049500, Sobic.010G258800,
Sobic.006G202300, Sobic.006G276200, Sobic.001G205600, Sobic.001G322832, Sobic.007G179000, Sobic.006G014400, Sobic.004G100200, Sobic.010G220900, Sobic.005G036100, Sobic.006G140801, Sobic.003G315800, Sobic.010G114200, Sobic.001G228900, Sobic.001G142200, Sobic.004G347500, Sobic.004G238200, Sobic.009G196001, Sobic.010G110800, Sobic.002G130900, Sobic.004G212200, Sobic.009G128901, Sobic.003G204900, Sobic.001G493700, Sobic.008G129300, Sobic.007G094400,
Sobic.009G251200, Sobic.001G341900, Sobic.001G235700, Sobic.010G197000, Sobic.009G247500, Sobic.006G154000, Sobic.009G024500, Sobic.001G453800, Sobic.002G004100, Sobic.010G260400, Sobic.001G115700, Sobic.003G120700, Sobic.006G278000, Sobic.002G347900, Sobic.001G073700, Sobic.001G322400, Sobic.010G102800, Sobic.004G173200, Sobic.005G178300, Sobic.003G028600, Sobic.001G459000, Sobic.006G095400, Sobic.003G127600, Sobic.001G129150, Sobic.009G162000,
Sobic.001G047800, Sobic.002G139700, Sobic.007G207200, Sobic.006G065600, Sobic.002G304500, Sobic.002G147100, Sobic.007G196900, Sobic.005G217000, Sobic.009G151100, Sobic.004G057900, Sobic.003G333800, Sobic.003G120050, Sobic.006G204300, Sobic.007G013400, Sobic.010G221032, Sobic.002G375200, Sobic.002G234700, Sobic.003G033100, Sobic.003G168100, Sobic.002G293300, Sobic.003G254800, Sobic.009G157600, Sobic.001G199100, Sobic.009G182200, Sobic.001G124100,
Sobic.006G087100, Sobic.004G301700, Sobic.003G144500, Sobic.006G148900, Sobic.003G401000, Sobic.001G097200, Sobic.005G212201, Sobic.005G066800, Sobic.009G207200, Sobic.001G249400, Sobic.003G264800, Sobic.003G031200, Sobic.009G213500, Sobic.010G065700, Sobic.005G115500, Sobic.001G234000, Sobic.001G141366, Sobic.006G040000, Sobic.001G526600, Sobic.001G509700, Sobic.002G123000, Sobic.003G239000, Sobic.010G070000, Sobic.003G241700, Sobic.007G162300,
Sobic.002G140800, Sobic.009G062000, Sobic.002G238000, Sobic.010G275400, Sobic.008G088878, Sobic.004G037100, Sobic.001G310700, Sobic.001G212300, Sobic.002G351801, Sobic.007G139300, Sobic.003G271900, Sobic.004G116050, Sobic.004G338300, Sobic.009G033600, Sobic.010G017400, Sobic.009G135400, Sobic.001G515700, Sobic.008G116100, Sobic.003G400400, Sobic.003G431400, Sobic.001G196800, Sobic.003G440001, Sobic.003G242400, Sobic.004G231300, Sobic.006G028100,
Sobic.009G145350, Sobic.010G055600, Sobic.007G159500, Sobic.010G193300, Sobic.004G047100, Sobic.006G177600, Sobic.002G085900, Sobic.006G280300, Sobic.006G068000, Sobic.003G067201, Sobic.006G281066, Sobic.001G194300, Sobic.003G184200, Sobic.004G057400, Sobic.003G028200, Sobic.001G501600, Sobic.001G078900, Sobic.001G029700, Sobic.004G344700, Sobic.005G047500, Sobic.003G304500, Sobic.006G168800, Sobic.006G102550, Sobic.006G205200, Sobic.001G307000,
Sobic.003G277900, Sobic.005G008400, Sobic.001G385000, Sobic.007G137750, Sobic.001G242300, Sobic.003G108800, Sobic.004G197800, Sobic.003G287000, Sobic.007G056900, Sobic.004G181700, Sobic.002G095800, Sobic.009G056800, Sobic.001G369000, Sobic.001G023000, Sobic.006G095000, Sobic.001G264500, Sobic.007G049300, Sobic.010G072400, Sobic.009G229100, Sobic.001G041400, Sobic.008G019532, Sobic.001G150800, Sobic.001G051500, Sobic.003G115332, Sobic.003G337800,
Sobic.004G266600, Sobic.006G010400, Sobic.004G040100, Sobic.005G033300, Sobic.004G146500, Sobic.007G157900, Sobic.K001650, Sobic.004G018300, Sobic.009G226700, Sobic.001G463200, Sobic.001G097500, Sobic.007G079600, Sobic.002G255200, Sobic.010G021000, Sobic.004G231400, Sobic.005G044300, Sobic.002G022800, Sobic.004G073600, Sobic.005G158300, Sobic.009G093900, Sobic.003G239900, Sobic.001G199300, Sobic.010G263900, Sobic.006G123200, Sobic.010G073000,
Sobic.006G167200, Sobic.006G211800, Sobic.001G043100, Sobic.006G267900, Sobic.007G190700, Sobic.009G027000, Sobic.001G482900, Sobic.001G394600, Sobic.006G195500, Sobic.010G202900, Sobic.003G429800, Sobic.008G057700, Sobic.007G115200, Sobic.006G190500, Sobic.001G320900, Sobic.003G078200, Sobic.002G130500, Sobic.003G070300, Sobic.003G198200, Sobic.002G077500, Sobic.006G152600, Sobic.002G257300, Sobic.006G256700, Sobic.003G277300, Sobic.003G328800,
Sobic.010G031400, Sobic.002G376700, Sobic.006G221600, Sobic.010G083050, Sobic.003G039600, Sobic.005G018400, Sobic.004G158600, Sobic.004G263800, Sobic.004G230900, Sobic.001G361750, Sobic.003G125332, Sobic.001G372900, Sobic.006G176000, Sobic.004G277100, Sobic.009G224800, Sobic.001G074200, Sobic.002G088200, Sobic.002G140900, Sobic.006G074200, Sobic.001G280400, Sobic.008G163300, Sobic.003G303800, Sobic.005G154000, Sobic.003G440500, Sobic.006G240700,
Sobic.001G368100, Sobic.003G145900, Sobic.006G184800, Sobic.003G369100, Sobic.001G495200, Sobic.003G374150, Sobic.001G421900, Sobic.001G297900, Sobic.010G080800, Sobic.001G008700, Sobic.003G166200, Sobic.008G113500, Sobic.002G060500, Sobic.006G224600, Sobic.004G351300, Sobic.009G208400, Sobic.010G245601, Sobic.010G147700, Sobic.003G126400, Sobic.001G443700, Sobic.002G015100, Sobic.003G077400, Sobic.007G206200, Sobic.001G283100, Sobic.003G017300,
Sobic.002G202100, Sobic.010G252600, Sobic.008G018600, Sobic.009G023700, Sobic.004G175500, Sobic.009G005750, Sobic.003G197500, Sobic.006G176700, Sobic.006G085900, Sobic.003G257600, Sobic.006G136800, Sobic.006G213000, Sobic.007G050300, Sobic.006G016700, Sobic.001G116100, Sobic.004G238500, Sobic.001G029200, Sobic.003G222600, Sobic.003G328400, Sobic.003G117800, Sobic.008G078300, Sobic.002G292600, Sobic.002G056900, Sobic.004G082050, Sobic.007G154800,
Sobic.006G032600, Sobic.003G436500, Sobic.001G059200, Sobic.003G419100, Sobic.008G098098, Sobic.003G241200, Sobic.003G372400, Sobic.006G143100, Sobic.001G422432, Sobic.001G376400, Sobic.008G149500, Sobic.004G328900, Sobic.003G048200, Sobic.002G220700, Sobic.007G122600, Sobic.008G119600, Sobic.004G305600, Sobic.001G513200, Sobic.007G037000, Sobic.010G255500, Sobic.006G065800, Sobic.010G202800, Sobic.007G026000, Sobic.003G150900, Sobic.004G222150,
Sobic.004G057100, Sobic.001G048500, Sobic.009G054800, Sobic.001G062800, Sobic.006G269400, Sobic.003G373150, Sobic.001G216200, Sobic.003G131400, Sobic.001G060300, Sobic.002G040500, Sobic.006G211000, Sobic.003G257501, Sobic.009G038800, Sobic.001G355200, Sobic.003G223300, Sobic.006G134800, Sobic.006G208100, Sobic.003G123100, Sobic.002G396200, Sobic.007G203700, Sobic.005G162600, Sobic.001G078100, Sobic.009G225200, Sobic.003G215500, Sobic.005G194000,
Sobic.004G054400, Sobic.004G337000, Sobic.009G104100, Sobic.003G102500, Sobic.001G178600, Sobic.002G008500, Sobic.003G014200, Sobic.008G032300, Sobic.001G497700, Sobic.004G198900, Sobic.010G054300, Sobic.004G359600, Sobic.010G171800, Sobic.008G064300, Sobic.009G034100, Sobic.008G088812, Sobic.007G197000, Sobic.010G021100, Sobic.004G127900, Sobic.001G428400, Sobic.008G123200, Sobic.006G056700, Sobic.009G249100, Sobic.001G463400, Sobic.003G338801,
Sobic.004G165900, Sobic.009G147800, Sobic.003G002600, Sobic.007G133700, Sobic.007G189800, Sobic.001G364600, Sobic.001G468200, Sobic.008G056000, Sobic.003G123600, Sobic.003G361100, Sobic.004G346200, Sobic.010G123700, Sobic.003G098650, Sobic.009G064300, Sobic.001G396200, Sobic.007G007900, Sobic.004G207700, Sobic.008G042800, Sobic.004G326500, Sobic.006G033500, Sobic.001G497800, Sobic.004G011000, Sobic.001G409900, Sobic.001G290766, Sobic.002G148232,
Sobic.003G262100, Sobic.001G528400, Sobic.010G028100, Sobic.003G345300, Sobic.002G226000, Sobic.005G232100, Sobic.005G030100, Sobic.009G228300, Sobic.007G074000, Sobic.009G034400, Sobic.005G181300, Sobic.007G223801, Sobic.006G107500, Sobic.001G287400, Sobic.K009600, Sobic.006G212900, Sobic.004G324900, Sobic.003G312700, Sobic.009G227201, Sobic.009G127500, Sobic.004G002350, Sobic.008G160000, Sobic.003G402800, Sobic.007G195000, Sobic.K033000,
Sobic.003G204750, Sobic.005G191101, Sobic.002G326900, Sobic.006G223200, Sobic.004G226600, Sobic.008G113200, Sobic.001G089600, Sobic.002G187300, Sobic.009G092900, Sobic.004G310700, Sobic.004G293000, Sobic.003G405500, Sobic.002G029100, Sobic.001G050500, Sobic.010G184900, Sobic.010G243200, Sobic.008G035501, Sobic.001G361200, Sobic.001G371700, Sobic.001G122600, Sobic.008G162000, Sobic.001G164700, Sobic.001G185200, Sobic.003G388201, Sobic.003G115900,
Sobic.004G306100, Sobic.007G099100, Sobic.001G393700, Sobic.010G195000, Sobic.001G352700, Sobic.007G036700, Sobic.004G085200, Sobic.K002400, Sobic.009G212300, Sobic.006G162300, Sobic.007G012700, Sobic.006G127750, Sobic.006G274400, Sobic.006G106400, Sobic.003G060400, Sobic.010G195701, Sobic.004G220000, Sobic.003G217566, Sobic.007G073900, Sobic.008G008000, Sobic.004G358000, Sobic.003G131600, Sobic.007G054600, Sobic.007G169500, Sobic.010G094900,
Sobic.010G170900, Sobic.007G175500, Sobic.001G478000, Sobic.006G240100, Sobic.004G300900, Sobic.004G356600, Sobic.010G009200, Sobic.006G114300, Sobic.006G150400, Sobic.007G152900, Sobic.001G224200, Sobic.001G203900, Sobic.006G025000, Sobic.003G096000, Sobic.004G315500, Sobic.001G456500, Sobic.005G034600, Sobic.002G272500, Sobic.010G176300, Sobic.007G037900, Sobic.001G124600, Sobic.001G398450, Sobic.006G227900, Sobic.010G231800, Sobic.001G025000,
Sobic.007G013200, Sobic.001G351100, Sobic.004G010600, Sobic.003G409600, Sobic.003G222500, Sobic.004G258800, Sobic.006G044600, Sobic.002G390500, Sobic.002G365500, Sobic.007G133733, Sobic.010G155300, Sobic.001G467400, Sobic.001G170700, Sobic.003G046600, Sobic.003G429200, Sobic.003G009600, Sobic.006G252100, Sobic.010G121100, Sobic.010G111800, Sobic.003G089000, Sobic.005G028100, Sobic.009G257500, Sobic.010G269600, Sobic.004G228000, Sobic.003G063400,
Sobic.001G426100, Sobic.004G153000, Sobic.010G244800, Sobic.006G044932, Sobic.003G414100, Sobic.004G181600, Sobic.002G126300, Sobic.003G201100, Sobic.001G097000, Sobic.005G016700, Sobic.009G241900, Sobic.010G034100, Sobic.006G202700, Sobic.001G009900, Sobic.002G366900
